Coenzyme metabolism > iron-sulfur cluster assembly machinery > plastidial SUF system
Phyllostachys edulis, MapMan bin assignment (PLAZA 5.0)

Identifier: 7.11.1
Parent bin: Coenzyme metabolism > iron-sulfur cluster assembly machinery
Child terms with annotated genes: Coenzyme metabolism > iron-sulfur cluster assembly machinery > plastidial SUF system > assembly phase (10); Coenzyme metabolism > iron-sulfur cluster assembly machinery > plastidial SUF system > transfer phase (11)

Coenzyme metabolism > iron-sulfur cluster assembly machinery > plastidial SUF system > assembly phase (10):
- PH02Gene03642
- PH02Gene12402
- PH02Gene17264
- PH02Gene19310
- PH02Gene20230
- PH02Gene22121
- PH02Gene25646
- PH02Gene29857
- PH02Gene43951
- PH02Gene49440

Coenzyme metabolism > iron-sulfur cluster assembly machinery > plastidial SUF system > transfer phase (11):
- PH02Gene10491
- PH02Gene20138
- PH02Gene48175
- PH02Gene38195
- PH02Gene05032
- PH02Gene40451
- PH02Gene07751
- PH02Gene46778
- PH02Gene02728
- PH02Gene05424
- PH02Gene19698
